Sesquiterpenoid and triterpenoid biosynthesis - Viridibacillus arvi
KEGG pathway vij00909
Organism: Viridibacillus arvi (Prokaryotes > Bacteria > Bacilli > Viridibacillus)
Projected from a reference pathway through KEGG orthologs, so not all of it need apply to this organism.
Class: Metabolism > Metabolism of terpenoids and polyketides

Sesquiterpenoids (C15 terpenoids) are a group of terpenoids consisting of three isoprene units. They are derive from farnesyl diphosphate (FPP) and can be cyclized to produce various skeletal structures. Sesquiterpenoid biosynthesis begins with the loss of diphosphate from FPP under the action of sesquiterpene synthesis enzymes, generating an allylic cation that is highly susceptible to intramolecular attacks. Cyclization of the farnesyl cation may take place onto either of the remaining double bonds with the result that 6-, 10-, or 11-membered rings may be formed. Many sesquiterpenoids have been isolated from plants, fungi, marine organisms, and Streptomyces species. This map shows a few examples of acyclic and cyclic sesquiterpenoids.

## Reactions
- trans,trans-Farnesyl diphosphate => Presqualene diphosphate. 2 trans,trans-Farnesyl diphosphate <=> Diphosphate + Presqualene diphosphate (R00702, EC 2.5.1.21). Catalysed by farnesyl-diphosphate farnesyltransferase: JNUCC6_21670.
- Presqualene diphosphate => Squalene. Presqualene diphosphate + NADPH + H+ <=> Diphosphate + Squalene + NADP+ (R02872, EC 2.5.1.21). Catalysed by farnesyl-diphosphate farnesyltransferase: JNUCC6_21670.
